One subsystem of EMBL GEMs Streptococcus plurextorum DSM 22810, a genome-scale metabolic model of Streptococcus plurextorum DSM 22810: 9 reactions and 9 genes.
The model file names no subsystems; reactions are grouped by the subsystem or pathway that their identifiers have in BiGG, VMH, KEGG or MetaCyc, so a group may be only a fragment of its pathway.

1. 6-phosphogluconate dehydratase, EC 4.2.1.12
   6-Phospho-D-gluconate => 2-Dehydro-3-deoxy-D-gluconate 6-phosphate + H2O  (cytosol)
   Genes: WP_027972239.1

2. 2-dehydro-3-deoxy-phosphogluconate aldolase, EC 4.1.2.55
   2-Dehydro-3-deoxy-D-gluconate 6-phosphate => Glyceraldehyde 3-phosphate + Pyruvate  (cytosol)
   Genes: WP_027971305.1

3. Transketolase, EC 2.2.1.1
   Alpha-D-Ribose 5-phosphate + D-Xylulose 5-phosphate <=> Glyceraldehyde 3-phosphate + Sedoheptulose 7-phosphate  (cytosol)
   Genes: WP_027972336.1

4. Transketolase, EC 2.2.1.1
   D-Erythrose 4-phosphate + D-Xylulose 5-phosphate <=> D-Fructose 6-phosphate + Glyceraldehyde 3-phosphate  (cytosol)
   Genes: WP_027972336.1

5. Phosphofructokinase (s7p), EC 2.7.1.11
   ATP + Sedoheptulose 7-phosphate => ADP + H+ + Sedoheptulose 1,7-bisphosphate  (cytosol)
   Genes: WP_027971391.1

6. Sedoheptulose 1,7-bisphosphate D-glyceraldehyde-3-phosphate-lyase, EC 4.1.2.13
   Sedoheptulose 1,7-bisphosphate <=> Dihydroxyacetone phosphate + D-Erythrose 4-phosphate  (cytosol)
   Genes: WP_027971390.1

7. Glucose 6 phosphate isomerase, EC 5.3.1.9
   D-Glucose 6-phosphate <=> Beta D glucose 6 phosphate  (cytosol)
   Genes: WP_027971878.1

8. Ribose-5-phosphate isomerase, EC 5.3.1.6
   Alpha-D-Ribose 5-phosphate <=> D-Ribulose 5-phosphate  (cytosol)
   Genes: WP_027971501.1 or WP_027972369.1

9. Ribulose 5-phosphate 3-epimerase, EC 5.1.3.1
   D-Ribulose 5-phosphate <=> D-Xylulose 5-phosphate  (cytosol)
   Genes: WP_027972480.1

Subsystem: Pentose phosphate pathway